Target: Ddx47
Organism: Mus musculus (translated from human by orthology)
Identifier: Q9CWX9
Protein name: Probable ATP-dependent RNA helicase DDX47

Regulation collected from pathway and interaction resources:
- Ar (Androgen receptor) regulates transcription of Ddx47 [HTRIdb; PMID 20610535]
- Foxp3 (Forkhead box protein P3) regulates transcription of Ddx47 [HTRIdb; PMID 20554955]